Ectoine biosynthesis in Nitrosococcus oceani ATCC 19707

Class: Amine and polyamine biosynthesis. Proteins placed by automatic annotation (unreviewed entries).

Sub-pathway: L-ectoine from L-aspartate 4-semialdehyde
Step 1 of 3: diaminobutyrate--2-oxoglutarate transaminase (EC 2.6.1.76). Genes: Noc_1561 (Q3JAV3)
  L-2,4-diaminobutanoate + 2-oxoglutarate = L-aspartate 4-semialdehyde + L-glutamate [RHEA:11160]
Step 2 of 3: diaminobutyrate acetyltransferase (EC 2.3.1.178). Genes: ectA (Noc_1562, Q3JAV2)
  L-2,4-diaminobutanoate + acetyl-CoA = (2S)-4-acetamido-2-aminobutanoate + CoA + H(+) [RHEA:16901]
